Mannan Metabolism in Rhizobium etli CFN 42
Subsystem of EMBL GEMs Rhizobium etli CFN 42, a genome-scale metabolic model of Rhizobium etli CFN 42. It holds 3 reactions and 1 gene.
The model file names no subsystems; reactions are grouped by the subsystem or pathway that their identifiers have in BiGG, VMH, KEGG or MetaCyc, so a group may be only a fragment of its pathway.

1. Mannase
   H2O + Mannotetraose -> D-Mannose + Mannotriose (beta-1,4)  (cytosol)
   Genes: WP_011423858.1

2. Mannase
   H2O + Mannotriose (beta-1,4) -> D-Mannose + Mannobiose (beta-1,4)  (cytosol)
   Genes: WP_011423858.1

3. Mannase
   H2O + Mannobiose (beta-1,4) -> 2 D-Mannose  (cytosol)
   Genes: WP_011423858.1